MapMan bin: Vesicle trafficking > multi-pathway trafficking regulation > clathrin coated vesicle (CCV) machinery > clathrin triskelion structure > heavy chain
Species: Arabidopsis thaliana
Database: MapMan bin assignment (MapMan store resource 532)
Identifier: 22.5.1.1.1
Parent bin: Vesicle trafficking > multi-pathway trafficking regulation > clathrin coated vesicle (CCV) machinery > clathrin triskelion structure

Genes assigned to this bin (2):
- AT3G08530 (Clathrin, heavy chain)
- AT3G11130 (Clathrin, heavy chain)
